Cell cycle organisation > mitosis and meiosis > chromosome segregation > prospindle assembly factor (TPX2)
Brassica napus, MapMan bin assignment (PLAZA 5.0)

Identifier: 13.3.2.1
Parent bin: Cell cycle organisation > mitosis and meiosis > chromosome segregation

Genes assigned to this bin (5):
C05p02130, A10p02320, C08p52650, C07p26940, A09p68210
